Pathway: One carbon pool by folate - Gluconobacter sphaericus
KEGG pathway gsp00670
Organism: Gluconobacter sphaericus (Prokaryotes > Bacteria > Alphaproteobacteria > Gluconobacter)
Derived from the reference map by orthology, which does not show that the pathway is active here.
Class: Metabolism > Metabolism of cofactors and vitamins

C1-unit interconversion, prokaryotes (module M00140, partly present):
1. Tetrahydrofolate <=> 5,10-Methylenetetrahydrofolate. 5,10-Methylenetetrahydrofolate + Glycine + H2O <=> Tetrahydrofolate + L-Serine (R00945, EC 2.1.2.1). Catalysed by glycine hydroxymethyltransferase: IGS75_13030.
2. 5,10-Methylenetetrahydrofolate <=> 5,10-Methenyltetrahydrofolate. 5,10-Methylenetetrahydrofolate + NADP+ <=> 5,10-Methenyltetrahydrofolate + NADPH (R01220, EC 1.5.1.5). Catalysed by methylenetetrahydrofolate dehydrogenase (NADP+) / methenyltetrahydrofolate cyclohydrolase: folD (IGS75_04570).
3. 5,10-Methenyltetrahydrofolate <=> 10-Formyltetrahydrofolate. 5,10-Methenyltetrahydrofolate + H2O <=> 10-Formyltetrahydrofolate + H+ (R01655, EC 3.5.4.9). Catalysed by methylenetetrahydrofolate dehydrogenase (NADP+) / methenyltetrahydrofolate cyclohydrolase: folD.
4. 10-Formyltetrahydrofolate <=> Tetrahydrofolate. Reaction R00943. No gene is listed for this step.

Further reactions:
- 5-Methyltetrahydrofolate <=> Tetrahydrofolate. 5-Methyltetrahydrofolate + L-Homocysteine <=> Tetrahydrofolate + L-Methionine (R00946, EC 2.1.1.13). Catalysed by 5-methyltetrahydrofolate--homocysteine methyltransferase: metH (IGS75_11735).
- Tetrahydrofolate <=> 5,10-Methylenetetrahydrofolate. [Protein]-S8-aminomethyldihydrolipoyllysine + Tetrahydrofolate <=> Dihydrolipoylprotein + 5,10-Methylenetetrahydrofolate + Ammonia (R04125, EC 2.1.2.10). Catalysed by glycine cleavage system T protein (aminomethyltransferase): gcvT (IGS75_06140).
- 5,10-Methylenetetrahydrofolate <=> Tetrahydrofolate. 5,10-Methylenetetrahydrofolate + dUMP + NADPH + H+ <=> Tetrahydrofolate + dTMP + NADP+ (R06613, EC 2.1.1.148). Catalysed by thymidylate synthase (FAD): IGS75_08310.
- 5,10-Methylenetetrahydrofolate => 5-Methyltetrahydrofolate. 5-Methyltetrahydrofolate + NAD+ <=> 5,10-Methylenetetrahydrofolate + NADH + H+ (R07168, EC 1.5.1.54). Catalysed by methylenetetrahydrofolate reductase (NADH): metF (IGS75_12560).
- 5,10-Methenyltetrahydrofolate => Folinic acid. Folinic acid <=> 5,10-Methenyltetrahydrofolate + H2O (R02300, EC 2.1.2.10). Catalysed by glycine cleavage system T protein (aminomethyltransferase): gcvT.
- Folinic acid => 5,10-Methenyltetrahydrofolate. ATP + Folinic acid + H+ <=> ADP + Orthophosphate + 5,10-Methenyltetrahydrofolate (R02301, EC 6.3.3.2). Catalysed by 5-formyltetrahydrofolate cyclo-ligase: IGS75_01645.
- 5,10-Methenyltetrahydrofolate => Tetrahydrofolate. 5'-Phosphoribosylglycinamide + 5,10-Methenyltetrahydrofolate + H2O <=> 5'-Phosphoribosyl-N-formylglycinamide + Tetrahydrofolate (R04326, EC 2.1.2.2). Catalysed by phosphoribosylglycinamide formyltransferase 1: IGS75_11035.
- 10-Formyltetrahydrofolate => Tetrahydrofolate. 10-Formyltetrahydrofolate + H2O <=> Formate + Tetrahydrofolate (R00944, EC 3.5.1.10). Catalysed by formyltetrahydrofolate deformylase: purU (IGS75_11730).
- 10-Formyltetrahydrofolate => Tetrahydrofolate. L-Methionyl-tRNA + 10-Formyltetrahydrofolate <=> Tetrahydrofolate + N-Formylmethionyl-tRNA (R03940, EC 2.1.2.9). Catalysed by methionyl-tRNA formyltransferase: IGS75_10575.
- 10-Formyltetrahydrofolate <=> Tetrahydrofolate. 10-Formyltetrahydrofolate + 5'-Phosphoribosylglycinamide <=> Tetrahydrofolate + 5'-Phosphoribosyl-N-formylglycinamide (R04325, EC 2.1.2.2). Catalysed by phosphoribosylglycinamide formyltransferase 1: IGS75_11035.
- 10-Formyltetrahydrofolate <=> Tetrahydrofolate. 10-Formyltetrahydrofolate + 1-(5'-Phosphoribosyl)-5-amino-4-imidazolecarboxamide <=> Tetrahydrofolate + 1-(5'-Phosphoribosyl)-5-formamido-4-imidazolecarboxamide (R04560, EC 2.1.2.3). Catalysed by phosphoribosylaminoimidazolecarboxamide formyltransferase / IMP cyclohydrolase: purH (IGS75_02630).

Modules complete in this genome:
- Glycine cleavage system (M00621)
